# Protein homeostasis > proteolysis > serine-type peptidase activities > S54-class protease (RBL))

Organism: Zoysia japonica ssp. nagirizaki
Source: MapMan bin assignment (PLAZA 5.0)

Genes assigned to this bin (17):
Zjn_sc00034.1.g04490.1.am.mk, Zjn_sc00122.1.g01120.1.am.mkhc, Zjn_sc00078.1.g02490.1.sm.mkhc, Zjn_sc00044.1.g03750.1.am.mkhc, Zjn_sc00003.1.g14730.1.sm.mkhc, Zjn_sc00101.1.g00310.1.sm.mkhc, Zjn_sc00057.1.g01970.1.sm.mkhc, Zjn_sc00096.1.g00220.1.sm.mkhc, Zjn_sc00023.1.g00480.1.am.mkhc, Zjn_sc00002.1.g16890.1.sm.mkhc, Zjn_sc00047.1.g04070.1.sm.mkhc, Zjn_sc00009.1.g11090.1.sm.mkhc, Zjn_sc00043.1.g02570.1.sm.mkhc, Zjn_sc00026.1.g02710.1.sm.mkhc, Zjn_sc00050.1.g01660.1.am.mkhc, Zjn_sc00026.1.g02060.1.am.mk, Zjn_sc00040.1.g02800.1.sm.mkhc

Identifier: 19.4.2.6
Parent bin: Protein homeostasis > proteolysis > serine-type peptidase activities
